Ether lipid biosynthesis in Phytophthora kernoviae

Class: Glycerolipid metabolism. Proteins placed by automatic annotation (unreviewed entries).

Member: alkylglycerone-phosphate synthase (EC 2.5.1.26). Genes: BBO99_00005305 (A0A3R7J928)
  a long chain fatty alcohol + a 1-acylglycerone 3-phosphate = a 1-O-alkylglycerone 3-phosphate + a long-chain fatty acid + H(+) [RHEA:36171]
